Organism: Sphingopyxis flava. Proteins placed by automatic annotation (unreviewed entries).

Sub-pathway: AMP from IMP
Step 1 of 2: adenylosuccinate synthase (EC 6.3.4.4). Genes: purA (SAMN06295937_10029, A0A1T4ZZN2), purA (SAMN06295937_100427, A0A1T5AMH4)
  IMP + L-aspartate + GTP = N(6)-(1,2-dicarboxyethyl)-AMP + GDP + phosphate + 2 H(+) [RHEA:15753]
Step 2 of 2: adenylosuccinate lyase (EC 4.3.2.2). Genes: SAMN06295937_1003189 (A0A1T5AFH9)
  (2S)-2-[5-amino-1-(5-phospho-beta-D-ribosyl)imidazole-4-carboxamido]succinate = 5-amino-1-(5-phospho-beta-D-ribosyl)imidazole-4-carboxamide + fumarate [RHEA:23920]
  N(6)-(1,2-dicarboxyethyl)-AMP = fumarate + AMP [RHEA:16853]

Pathway: AMP biosynthesis via de novo pathway (purine metabolism) in Sphingopyxis flava.
